Prephenate biosynthesis in Cytobacillus dafuensis

Class: Metabolic intermediate biosynthesis. Proteins placed by automatic annotation (unreviewed entries).

Sub-pathway: prephenate from chorismate
Step 1 of 1: chorismate mutase (EC 5.4.99.5). Genes: aroH (FSZ17_14935, A0A5B8Z650)
  chorismate = prephenate [RHEA:13897]
